Organism: Mus musculus
Source: Rat Genome Database disease ontology annotations
Evidence codes: ISO sequence orthology

Genes annotated directly (2):
- Gbe1 (1,4-alpha-glucan branching enzyme 1): ISO from ClinVar PMID:16528737
- Gaa (glucosidase, alpha, acid): ISO from ClinVar PMID:11071489

Disease: Familial Cirrhosis with Deposition of Abnormal Glycogen
Identifier: DOID:9007811
Parent terms: is a glycogen storage disease IV
